One subsystem of Gut microbiome atlas model msp_0642, a genome-scale metabolic model of Proteobacteria bacterium CAG:495 (metagenomic species pangenome msp_0642): 6 reactions.
The model file names no subsystems; reactions are grouped by the subsystem or pathway that their identifiers have in BiGG, VMH, KEGG or MetaCyc, so a group may be only a fragment of its pathway.

1. butyraldehyde:NAD+ oxidoreductase (CoA-acetylating), EC 1.2.1.10, 1.2.1.57
   NAD + CoA + Butanal → NADH + H+ + Butyryl-CoA  (cytosol)

2. Butanoyl-CoA:acetate CoA-transferase, EC 2.8.3.8
   Acetate + Butyryl-CoA → Acetyl-CoA + Butyrate  (cytosol)

3. (E)-Glutaconate CoA-transferase, EC 2.8.3.12
   Acetyl-CoA + 2-Hydroxyglutarate ⇌ Acetate + 2-Hydroxyglutaryl-CoA  (cytosol)

4. rxn02768, EC 4.2.1.-
   H2O + Glutaconyl-1-CoA ⇌ 2-Hydroxyglutaryl-CoA  (cytosol)

5. (R,R)-Butane-2,3-diol:NAD+ oxidoreductase, EC 1.1.1.4
   NAD + BDOH ⇌ NADH + H+ + ACTN  (cytosol)

6. (S,S)-Butane-2,3-diol:NAD+ oxidoreductase, EC 1.1.1.76
   NADH + H+ + ACTN → NAD + (S,S)-2,3-Butanediol  (cytosol)

Subsystem: Butanoate metabolism